Organism: Hordeum vulgare
Source: MapMan bin assignment (PLAZA 5.0)

Genes assigned to this bin (1):
- Horvu_MOREX_5H01G588300

MapMan bin: Cellular respiration > oxidative phosphorylation > cytochrome c oxidase complex > core components > component COX6a
Identifier: 2.4.5.1.6
Parent bin: Cellular respiration > oxidative phosphorylation > cytochrome c oxidase complex > core components
